Glycolysis in Trinickia caryophylli

Class: Carbohydrate degradation. Proteins placed by automatic annotation (unreviewed entries).

Sub-pathway: D-glyceraldehyde 3-phosphate and glycerone phosphate from D-glucose
Step 2 of 4: glucose-6-phosphate isomerase (EC 5.3.1.9). Genes: pgi (SAMN06295900_12160, A0A1X7H5T7)
  alpha-D-glucose 6-phosphate = beta-D-fructose 6-phosphate [RHEA:11816]
Step 4 of 4: fructose-bisphosphate aldolase (EC 4.1.2.13). Genes: SAMN06295900_104380 (A0A1X7E2D8), SAMN06295900_106403 (A0A1X7EX32), SAMN06295900_109142 (A0A1X7FK57)
  beta-D-fructose 1,6-bisphosphate = D-glyceraldehyde 3-phosphate + dihydroxyacetone phosphate [RHEA:14729]

Sub-pathway: D-glyceraldehyde 3-phosphate from glycerone phosphate
Step 1 of 1: triose-phosphate isomerase (EC 5.3.1.1). Genes: tpiA (SAMN06295900_118103, A0A1X7GWB2)
  D-glyceraldehyde 3-phosphate = dihydroxyacetone phosphate [RHEA:18585]

Sub-pathway: pyruvate from D-glyceraldehyde 3-phosphate
Step 2 of 5: phosphoglycerate kinase (EC 2.7.2.3). Genes: pgk (SAMN06295900_106401, A0A1X7EXV0)
  (2R)-3-phosphoglycerate + ATP = (2R)-3-phospho-glyceroyl phosphate + ADP [RHEA:14801]
Step 3 of 5: phosphoglycerate mutase (2,3-diphosphoglycerate-dependent) (EC 5.4.2.11); phosphoglycerate mutase (2,3-diphosphoglycerate-independent) (EC 5.4.2.12). Genes: gpmA (SAMN06295900_106118, A0A1X7EQ10)
  (2R)-2-phosphoglycerate = (2R)-3-phosphoglycerate [RHEA:15901]
Step 4 of 5: phosphopyruvate hydratase (EC 4.2.1.11). Genes: eno (SAMN06295900_103134, A0A1X7DFP8)
  (2R)-2-phosphoglycerate = phosphoenolpyruvate + H2O [RHEA:10164]
Step 5 of 5: pyruvate kinase (EC 2.7.1.40). Genes: SAMN06295900_106402 (A0A1X7EXK5), SAMN06295900_11069 (A0A1X7FPP3)
  pyruvate + ATP = phosphoenolpyruvate + ADP + H(+) [RHEA:18157]
